Pathway: Penicillin and cephalosporin biosynthesis - Streptomyces harbinensis
KEGG pathway shar00311
Organism: Streptomyces harbinensis (Prokaryotes > Bacteria > Actinomycetota > Streptomyces)
Genes are placed on KEGG's reference pathway by orthology. The organism may not use every step.
Only part of this genome's gene assignments is listed here.
Class: Metabolism > Biosynthesis of other secondary metabolites

[Reactions]
  Cephalosporin C => Deacetylcephalosporin C. Cephalosporin C + H2O <=> Deacetylcephalosporin C + Acetate (R03062, EC 3.1.1.41). Catalysed by cephalosporin-C deacetylase: HUT13_00920.
  Penicillin => 6-Aminopenicillanate. Penicillin + H2O <=> Carboxylate + 6-Aminopenicillanate (R02170, EC 3.5.1.11). Catalysed by penicillin G amidase: HUT13_08800.
  Penicillin => Penicilloic acid. Penicillin + H2O <=> Penicilloic acid (R06363, EC 3.5.2.6). Catalysed by beta-lactamase class A: bla (HUT13_01910), HUT13_01920.
